L-isoleucine biosynthesis in Prevotella intermedia

Class: Amino-acid biosynthesis. Proteins placed by automatic annotation (unreviewed entries).

Sub-pathway: L-isoleucine from 2-oxobutanoate
Step 4 of 4: branched-chain-amino-acid transaminase (EC 2.6.1.42). Genes: D2S45_06260 (A0A424Z8U0)
  L-valine + 2-oxoglutarate = 3-methyl-2-oxobutanoate + L-glutamate [RHEA:24813]
  L-leucine + 2-oxoglutarate = 4-methyl-2-oxopentanoate + L-glutamate [RHEA:18321]
  L-isoleucine + 2-oxoglutarate = (S)-3-methyl-2-oxopentanoate + L-glutamate [RHEA:24801]
